EMBL GEMs Chloracidobacterium thermophilum B: Citric Acid Cycle
Organism: Chloracidobacterium thermophilum B
9 reactions and 13 genes.
The model file names no subsystems; reactions are grouped by the subsystem or pathway that their identifiers have in BiGG, VMH, KEGG or MetaCyc, so a group may be only a fragment of its pathway.

reaction | equation | compartment | EC | gene rule | PMID
Oxoglutarate dehydrogenase (dihydrolipoamide S-succinyltransferase) | CoA + S Succinyldihydrolipoamide => Succinyl-CoA + Dihydrolipoamide | cytosol | 2.3.1.61 | WP_014099248.1 | -
Succinyl-CoA synthetase (ADP-forming) | ATP + CoA + Succinate <=> ADP + Phosphate + Succinyl-CoA | cytosol | 6.2.1.5 | (WP_014098822.1 and WP_014099670.1) or (WP_014098822.1 and WP_014100229.1) | -
Fumarase | Fumarate + H2O <=> L-Malate | cytosol | 4.2.1.2 | WP_081464631.1 | -
Malate dehydrogenase | L-Malate + NAD+ <=> H+ + NADH + Oxaloacetate | cytosol | 1.1.1.37 | WP_014100887.1 or WP_014101375.1 or WP_049787508.1 | -
Citrate synthase | Acetyl-CoA + H2O + Oxaloacetate => Citrate + CoA + H+ | cytosol | 2.3.3.3 | WP_014098623.1 | -
Aconitase | Citrate <=> Isocitrate | cytosol | 4.2.1.3 | WP_014101348.1 | -
Aconitase (half-reaction B, Isocitrate hydro-lyase) | Cis-Aconitate + H2O <=> Isocitrate | cytosol | 4.2.1.3 | WP_014101348.1 | -
Aconitase (half-reaction A, Citrate hydro-lyase) | Citrate <=> Cis-Aconitate + H2O | cytosol | 4.2.1.3 | WP_014101348.1 | -
Succinate dehydrogenase | FADH2 + Fumarate => FAD + Succinate | cytosol | 1.3.5.1 | WP_014099048.1 and WP_014099050.1 and WP_014099051.1 | -